CoA synthesis in Streptococcus oralis subsp tigurinus 1366
Subsystem of AGORA2 Streptococcus oralis subsp tigurinus 1366, a genome-scale metabolic model of Streptococcus oralis subsp tigurinus 1366, version 2.01. It holds 10 reactions and 7 genes.

1. acyl-carrier protein synthase, EC 2.7.8.7
   apoprotein + CoA -> acyl carrier protein + H+ + adenosine 3,5-bismonophosphate(4-)  (cytosol)
   Genes: H353_RS14055
   MetaNetX MNXR81542

2. 3-methyl-2-oxobutanoate hydroxymethyltransferase, EC 2.1.2.11
   3-methyl-2-oxobutanoate + H2O + 5,10-Methylenetetrahydrofolate -> 2-Dehydropantoate + 5,6,7,8-Tetrahydrofolate  (cytosol)
   MetaNetX MNXR3626

3. 2 dehydropantoate 2 reductase, EC 1.1.1.169
   2-Dehydropantoate + H+ + NADPH <-> NADP+ + (R)-Pantoate  (cytosol)
   Genes: H353_RS11955
   MetaNetX MNXR1788

4. pantothenate synthase, EC 6.3.2.1
   beta-alanine + ATP + (R)-Pantoate -> AMP + H+ + (R)-Pantothenate + Diphosphate  (cytosol)
   MetaNetX MNXR4088

5. Pantothenate Kinase, EC 2.7.1.33
   ATP + (R)-Pantothenate -> D-4-Phosphopantothenate + ADP + H+  (cytosol)
   Genes: H353_RS17170
   Rhea 16376; KEGG R03018; MetaNetX MNXR103050

6. Phosphopantothenate-Cysteine Ligase, EC 6.3.2.-, 6.3.2.5
   D-4-Phosphopantothenate + ATP + L-cysteine -> N-((R)-4-Phosphopantothenoyl)-L-cysteine + AMP + H+ + Diphosphate  (cytosol)
   Genes: H353_RS16675
   Rhea 25159; KEGG R04230; MetaNetX MNXR103120

7. Phosphopantothenoylcysteine Decarboxylase, EC 4.1.1.36
   N-((R)-4-Phosphopantothenoyl)-L-cysteine + H+ -> CO2 + Pantetheine 4-phosphate  (cytosol)
   Genes: H353_RS16675 and H353_RS16680
   Rhea 16796; KEGG R03269; MetaNetX MNXR103098

8. Phosphopantetheine Adenylyltransferase (Ec 2.7.7.3)
   ATP + H+ + Pantetheine 4-phosphate -> Dephospho-CoA + Diphosphate  (cytosol)
   Genes: H353_RS17680
   MetaNetX MNXR4514

9. Dephospho Coenzyme A Kinase, EC 2.7.1.24
   ATP + Dephospho-CoA -> ADP + CoA + H+  (cytosol)
   Genes: H353_RS15450
   Rhea 18248; KEGG R00130; MetaNetX MNXR97762

10. (R)-4-Phosphopantothenate:L-Cysteine Ligase Ec:6.3.2.5
   D-4-Phosphopantothenate + CTP + L-cysteine -> N-((R)-4-Phosphopantothenoyl)-L-cysteine + CMP + H+ + Diphosphate  (cytosol)
   Genes: H353_RS16675
   MetaNetX MNXR4400

Genes: H353_RS14055, H353_RS15450, H353_RS11955, H353_RS17170, H353_RS16675, H353_RS16680, H353_RS17680